MapMan bin: Amino acid metabolism > degradation > branched-chain amino acid > leucine
Species: Chenopodium quinoa
Database: MapMan bin assignment (PLAZA 5.0)
Identifier: 4.2.7.5
Parent bin: Amino acid metabolism > degradation > branched-chain amino acid
Child terms with annotated genes: Amino acid metabolism > degradation > branched-chain amino acid > leucine > methylcrotonoyl-CoA carboxylase heterodimer (3); Amino acid metabolism > degradation > branched-chain amino acid > leucine > hydroxymethylglutaryl-CoA lyase (4); Amino acid metabolism > degradation > branched-chain amino acid > leucine > methylglutaconyl-CoA hydratase (2)

Amino acid metabolism > degradation > branched-chain amino acid > leucine > methylcrotonoyl-CoA carboxylase heterodimer (3):
AUR62011989, AUR62035403, AUR62041887

Amino acid metabolism > degradation > branched-chain amino acid > leucine > hydroxymethylglutaryl-CoA lyase (4):
- LOC110700995 (hydroxymethylglutaryl-CoA lyase, mitochondrial-like)
- LOC110710537 (hydroxymethylglutaryl-CoA lyase, mitochondrial-like)
- LOC110711671 (hydroxymethylglutaryl-CoA lyase, mitochondrial-like)
- LOC110736319 (hydroxymethylglutaryl-CoA lyase, mitochondrial-like)

Amino acid metabolism > degradation > branched-chain amino acid > leucine > methylglutaconyl-CoA hydratase (2):
LOC110732389, LOC110730328
